Starch and sucrose metabolism - Aureibaculum algae
KEGG pathway fbe00500
Organism: Aureibaculum algae (Prokaryotes > Bacteria > Bacteroidota > Aureibaculum)
Projected from a reference pathway through KEGG orthologs, so not all of it need apply to this organism.
Class: Metabolism > Carbohydrate metabolism

[Glycogen biosynthesis, glucose-1P => glycogen/starch (module M00854, complete in this genome)]
1. D-Glucose 1-phosphate => UDP-glucose. Reaction R00289. No gene is listed for this step.
2. UDP-glucose => Amylose. Reaction R00292. No gene is listed for this step.
3. From the substrate of step 1: D-Glucose 1-phosphate => ADP-glucose. ATP + D-Glucose 1-phosphate <=> Diphosphate + ADP-glucose (R00948, EC 2.7.7.27). Catalysed by glucose-1-phosphate adenylyltransferase: FF125_20880.
4. ADP-glucose => Amylose. ADP-glucose + Amylose <=> ADP + Amylose (R02421, EC 2.4.1.21). Catalysed by starch synthase: FF125_20885, FF125_21110.
5. Amylose <=> Starch (R02110, EC 2.4.1.18). Catalysed by 1,4-alpha-glucan branching enzyme: glgB (FF125_20875).

[Glycogen degradation, glycogen => glucose-6P (module M00855, partly present)]
1. Starch => D-Glucose 1-phosphate. Starch + Orthophosphate <=> Amylose + D-Glucose 1-phosphate (R02111, EC 2.4.1.1). Catalysed by glycogen phosphorylase: glgP (FF125_07165).
2. D-Glucose 1-phosphate <=> D-Glucose 6-phosphate (R08639, EC 5.4.2.2). Catalysed by phosphoglucomutase: FF125_07280.

[Further reactions]
* D-Glucose 1-phosphate => CDP-glucose. CTP + D-Glucose 1-phosphate <=> Diphosphate + CDP-glucose (R00956, EC 2.7.7.33). Catalysed by glucose-1-phosphate cytidylyltransferase: rfbF (FF125_12085).
* beta-D-Glucose 1-phosphate <=> D-Glucose 6-phosphate (R11310, EC 5.4.2.6). Catalysed by beta-phosphoglucomutase: pgmB (FF125_17515).
* D-Glucose 6-phosphate <=> D-Fructose 6-phosphate (R00771, EC 5.3.1.9). Catalysed by glucose-6-phosphate isomerase: FF125_21040.
* Cellobiose => D-Glucose. Cellobiose + H2O <=> 2 D-Glucose (R00306, EC 3.2.1.21). Catalysed by beta-glucosidase: bglX (FF125_00055), FF125_00255, FF125_00275, bglX (FF125_00310), FF125_03890, FF125_04000, FF125_04220, bglX (FF125_09765), FF125_13625, FF125_18595; beta-glucosidase: FF125_04105.
* Cellobiose => D-Glucose 1-phosphate + D-Glucose. Cellobiose + Orthophosphate <=> D-Glucose 1-phosphate + D-Glucose (R00952, EC 2.4.1.20). Catalysed by cellobiose phosphorylase: FF125_04005.
* Cellulose => Cellodextrin. Cellulose + H2O <=> Cellulose + Cellodextrin (R11307, EC 3.2.1.4). Catalysed by endoglucanase: FF125_04015, FF125_04035, FF125_04090, FF125_07010, FF125_19950.
* Cellodextrin => Cellobiose + D-Glucose. Cellodextrin + (n-2) H2O <=> (n-2) D-Glucose + Cellobiose (R02887, EC 3.2.1.21). Catalysed by beta-glucosidase: bglX, FF125_00255, FF125_00275, FF125_03890, FF125_04000, FF125_04220, FF125_13625, FF125_18595; beta-glucosidase: FF125_04105.
* Cellodextrin <=> Cellobiose (R11308, EC 3.2.1.4). Catalysed by endoglucanase: FF125_04015, FF125_04035, FF125_04090, FF125_07010, FF125_19950.
* Starch => D-Glucose. Starch + H2O <=> D-Glucose + Starch (R01790, EC 3.2.1.3). Catalysed by glucan 1,4-alpha-glucosidase: FF125_17505.
* Starch <=> Dextrin + Maltose (R02112, EC 3.2.1.1). Catalysed by alpha-amylase: FF125_17485.
* Maltose => D-Glucose. Maltose + H2O <=> 2 D-Glucose (R00028, EC 3.2.1.20). Catalysed by alpha-glucosidase: FF125_20870.
* Maltose => D-Glucose + beta-D-Glucose 1-phosphate. Maltose + Orthophosphate <=> D-Glucose + beta-D-Glucose 1-phosphate (R01555, EC 2.4.1.8). Catalysed by maltose phosphorylase: FF125_17510.
* Dextrin => D-Glucose. Dextrin + H2O <=> D-Glucose + Dextrin (R01791, EC 3.2.1.3). Catalysed by glucan 1,4-alpha-glucosidase: FF125_17505.
* Maltodextrin => Maltose. Maltodextrin + H2O <=> Maltose (R11262, EC 3.2.1.1). Catalysed by alpha-amylase: FF125_17485.
* Sucrose => D-Glucose + D-Fructose. Sucrose + H2O <=> D-Fructose + D-Glucose (R00801, EC 3.2.1.20). Catalysed by alpha-glucosidase: FF125_20870.
* D-Fructose => D-Fructose 6-phosphate. ATP + D-Fructose <=> ADP + D-Fructose 6-phosphate (R00760, EC 2.7.1.4). Catalysed by fructokinase: FF125_11020.
* beta-D-Glucoside => D-Glucose. beta-D-Glucoside + H2O <=> D-Glucose + ROH (R03527, EC 3.2.1.21). Catalysed by beta-glucosidase: bglX, FF125_00255, FF125_00275, FF125_03890, FF125_04000, FF125_04220, FF125_13625, FF125_18595; beta-glucosidase: FF125_04105.

[Modules complete in this genome]
* Glycogen biosynthesis, glucose-1P => glycogen/starch (M00854)
